Pentose phosphate pathway in Veillonella denticariosi JCM 15641

Class: Carbohydrate degradation. Proteins placed by automatic annotation (unreviewed entries).

Sub-pathway: D-glyceraldehyde 3-phosphate and beta-D-fructose 6-phosphate from D-ribose 5-phosphate and D-xylulose 5-phosphate (non-oxidative stage)
Step 2 of 3: transaldolase (EC 2.2.1.2). Genes: fsa (VEHSUH05_05285, A0A2S7Z8I4)
  D-sedoheptulose 7-phosphate + D-glyceraldehyde 3-phosphate = D-erythrose 4-phosphate + beta-D-fructose 6-phosphate [RHEA:17053]

Sub-pathway: D-ribulose 5-phosphate from D-glucose 6-phosphate (oxidative stage)
Step 2 of 3: 6-phosphogluconolactonase (EC 3.1.1.31). Genes: pgl (VEHSUH05_02680, A0A2S7Z9Q4)
  6-phospho-D-glucono-1,5-lactone + H2O = 6-phospho-D-gluconate + H(+) [RHEA:12556]
